Pathway: Galactose metabolism - Iamia majanohamensis
KEGG pathway ima00052
Organism: Iamia majanohamensis (Prokaryotes > Bacteria > Actinomycetota > Iamia)
Genes are placed on KEGG's reference pathway by orthology. The organism may not use every step.
Class: Metabolism > Carbohydrate metabolism

## UDP-Gal biosynthesis, Gal => UDP-Gal (module M00554, complete in this genome)
1) alpha-D-Galactose => alpha-D-Galactose 1-phosphate. ATP + alpha-D-Galactose <=> ADP + alpha-D-Galactose 1-phosphate (R01092, EC 2.7.1.6). Catalysed by galactokinase: galK (PO878_16220).
2) alpha-D-Galactose 1-phosphate <=> UDP-alpha-D-galactose. UDP-glucose + alpha-D-Galactose 1-phosphate <=> D-Glucose 1-phosphate + UDP-alpha-D-galactose (R00955, EC 2.7.7.12). Catalysed by UDPglucose--hexose-1-phosphate uridylyltransferase: PO878_16225.

## Further reactions
  UDP-alpha-D-galactose <=> UDP-glucose. UDP-glucose <=> UDP-alpha-D-galactose (R00291, EC 5.1.3.2). Catalysed by UDP-glucose 4-epimerase: PO878_06810, galE (PO878_11510).
  D-Tagatose 6-phosphate <=> D-Tagatose 1,6-bisphosphate. D-Tagatose 6-phosphate + ATP <=> D-Tagatose 1,6-bisphosphate + ADP (R03236, EC 2.7.1.11). Catalysed by ATP-dependent phosphofructokinase / diphosphate-dependent phosphofructokinase: PO878_12175.
  Lactose => alpha-D-Glucose + D-Galactose. Lactose + H2O <=> alpha-D-Glucose + D-Galactose (R01678, EC 3.2.1.23). Catalysed by beta-galactosidase: PO878_16230.
  alpha-D-Glucose <=> alpha-D-Glucose 6-phosphate. ATP + alpha-D-Glucose <=> ADP + alpha-D-Glucose 6-phosphate (R01786, EC 2.7.1.2). Catalysed by glucokinase: PO878_12095, PO878_12225.
  Galactan => D-Galactose. Galactan + H2O <=> D-Galactose + Galactan (R01105, EC 3.2.1.23). Catalysed by beta-galactosidase: PO878_16230.
  Sucrose => D-Glucose + D-Fructose. Sucrose + H2O <=> D-Fructose + D-Glucose (R00801, EC 3.2.1.20). Catalysed by alpha-glucosidase: PO878_10600.
  D-Glucose 1-phosphate <=> UDP-glucose. UTP + D-Glucose 1-phosphate <=> Diphosphate + UDP-glucose (R00289, EC 2.7.7.9). Catalysed by UTP--glucose-1-phosphate uridylyltransferase: galU (PO878_15705).

## Modules complete in this genome
  UDP-Gal biosynthesis, Gal => UDP-Gal (M00554)
